Coenzyme A biosynthesis in Teichococcus deserti

Class: Cofactor biosynthesis. Proteins placed by automatic annotation (unreviewed entries).

Sub-pathway: CoA from (R)-pantothenate
Step 1 of 5: pantothenate kinase (EC 2.7.1.33). Genes: coaA (BKE38_08965, A0A1V2H4E9), coaX (BKE38_04665, A0A1V2H889)
  (R)-pantothenate + ATP = (R)-4'-phosphopantothenate + ADP + H(+) [RHEA:16373]
Step 3 of 5: phosphopantothenoylcysteine decarboxylase (EC 4.1.1.36); phosphopantothenate--cysteine ligase (CTP) (EC 6.3.2.5). Genes: coaBC (BKE38_13690, A0A1V2H194)
  N-[(R)-4-phosphopantothenoyl]-L-cysteine + H(+) = (R)-4'-phosphopantetheine + CO2 [RHEA:16793]
  (R)-4'-phosphopantothenate + L-cysteine + CTP = N-[(R)-4-phosphopantothenoyl]-L-cysteine + CMP + diphosphate + H(+) [RHEA:19397]
Step 4 of 5: pantetheine-phosphate adenylyltransferase (EC 2.7.7.3). Genes: coaD (BKE38_07870, A0A1V2H5D1)
  (R)-4'-phosphopantetheine + ATP + H(+) = 3'-dephospho-CoA + diphosphate [RHEA:19801]
Step 5 of 5: dephospho-CoA kinase (EC 2.7.1.24). Genes: coaE (BKE38_23900, A0A1V2GW08)
  3'-dephospho-CoA + ATP = ADP + CoA + H(+) [RHEA:18245]
